Organism: Brenneria roseae subsp. americana. Proteins placed by automatic annotation (unreviewed entries).

Other members. Genes: mdoH (B4923_04685, A0A2U1TXT3), mdoG (B4923_04690, A0A2U1TYE3)

Pathway: osmoregulated periplasmic glucan (OPG) biosynthesis (glycan metabolism) in Brenneria roseae subsp. americana.
